NAD(+) biosynthesis in Moniliophthora roreri MCA 2997

Class: Cofactor biosynthesis. Proteins placed by automatic annotation (unreviewed entries).

Sub-pathway: nicotinate D-ribonucleotide from nicotinate
Step 1 of 1: nicotinate phosphoribosyltransferase (EC 6.3.4.21). Genes: Moror_17 (V2XWY6)
  5-phospho-alpha-D-ribose 1-diphosphate + nicotinate + ATP + H2O = nicotinate beta-D-ribonucleotide + ADP + phosphate + diphosphate [RHEA:36163]

Sub-pathway: quinolinate from L-kynurenine
Step 1 of 3: kynurenine 3-monooxygenase (EC 1.14.13.9). Genes: BNA4 (Moror_6444, V2XVG6)
  L-kynurenine + NADPH + O2 + H(+) = 3-hydroxy-L-kynurenine + NADP(+) + H2O [RHEA:20545]
Step 2 of 3: kynureninase (EC 3.7.1.3). Genes: BNA5 (Moror_6443, V2XWC7)
  3-hydroxy-L-kynurenine + H2O = 3-hydroxyanthranilate + L-alanine + H(+) [RHEA:25143]
  L-kynurenine + H2O = anthranilate + L-alanine + H(+) [RHEA:16813]
Step 3 of 3: 3-hydroxyanthranilate 3,4-dioxygenase (EC 1.13.11.6). Genes: BNA1 (Moror_2505, V2XD01)
  3-hydroxyanthranilate + O2 = (2Z,4Z)-2-amino-3-carboxymuconate 6-semialdehyde [RHEA:17953]

Sub-pathway: nicotinate D-ribonucleotide from quinolinate
Step 1 of 1: nicotinate-nucleotide diphosphorylase (carboxylating) (EC 2.4.2.19). Genes: Moror_8103 (V2XPH0)
  nicotinate beta-D-ribonucleotide + CO2 + diphosphate = quinolinate + 5-phospho-alpha-D-ribose 1-diphosphate + 2 H(+) [RHEA:12733]

Sub-pathway: deamido-NAD(+) from nicotinate D-ribonucleotide
Step 1 of 1: nicotinate-nucleotide adenylyltransferase (EC 2.7.7.18); nicotinamide-nucleotide adenylyltransferase (EC 2.7.7.1). Genes: Moror_17784 (V2XDT1)
  nicotinate beta-D-ribonucleotide + ATP + H(+) = deamido-NAD(+) + diphosphate [RHEA:22860]
  beta-nicotinamide D-ribonucleotide + ATP + H(+) = diphosphate + NAD(+) [RHEA:21360]

Sub-pathway: NAD(+) from deamido-NAD(+) (L-Gln route)
Step 1 of 1: NAD(+) synthase (glutamine-hydrolyzing) (EC 6.3.5.1). Genes: Moror_14068 (V2XPW5)
  deamido-NAD(+) + L-glutamine + ATP + H2O = L-glutamate + AMP + diphosphate + NAD(+) + H(+) [RHEA:24384]
